Regulon: MELO3C018642 targets
Species: Cucumis melo
Database: PlantRegMap
Method: promoter scan with the factor's binding motif, no further support

Genes with the motif in their promoter (522):
MELO3C000013, MELO3C000038, MELO3C000045, MELO3C000052, MELO3C000092, MELO3C000094, MELO3C000125, MELO3C000202, MELO3C000211, MELO3C000222, MELO3C000266, MELO3C000291, MELO3C000293, MELO3C000305, MELO3C000315, MELO3C000350, MELO3C000360, MELO3C000430, MELO3C000434, MELO3C000435, MELO3C000436, MELO3C000464, MELO3C000469, MELO3C000536, MELO3C000544,
MELO3C000560, MELO3C000580, MELO3C000637, MELO3C000638, MELO3C000657, MELO3C000660, MELO3C000670, MELO3C000702, MELO3C000727, MELO3C000735, MELO3C000788, MELO3C000815, MELO3C000819, MELO3C000845, MELO3C000852, MELO3C000861, MELO3C000867, MELO3C000873, MELO3C000887, MELO3C000905, MELO3C000908, MELO3C000926, MELO3C000936, MELO3C000961, MELO3C000978,
MELO3C001004, MELO3C001019, MELO3C001021, MELO3C001022, MELO3C001026, MELO3C001032, MELO3C001036, MELO3C001049, MELO3C001050, MELO3C001069, MELO3C001081, MELO3C001084, MELO3C001087, MELO3C001097, MELO3C001106, MELO3C001109, MELO3C001117, MELO3C001120, MELO3C001125, MELO3C001126, MELO3C001130, MELO3C001147, MELO3C001160, MELO3C001161, MELO3C001176,
MELO3C001177, MELO3C001180, MELO3C001192, MELO3C001195, MELO3C001197, MELO3C001203, MELO3C001204, MELO3C001214, MELO3C001227, MELO3C001236, MELO3C001240, MELO3C001243, MELO3C001262, MELO3C001265, MELO3C001267, MELO3C001279, MELO3C001289, MELO3C001299, MELO3C001314, MELO3C001325, MELO3C001329, MELO3C001361, MELO3C001366, MELO3C001399, MELO3C001408,
MELO3C001417, MELO3C001421, MELO3C001436, MELO3C001445, MELO3C001449, MELO3C001456, MELO3C001465, MELO3C001468, MELO3C001476, MELO3C001482, MELO3C001484, MELO3C001495, MELO3C001496, MELO3C001519, MELO3C001525, MELO3C001533, MELO3C001537, MELO3C001538, MELO3C001540, MELO3C001560, MELO3C001562, MELO3C001577, MELO3C001618, MELO3C001641, MELO3C001686,
MELO3C001696, MELO3C001706, MELO3C001713, MELO3C001714, MELO3C001732, MELO3C001742, MELO3C001743, MELO3C001752, MELO3C001763, MELO3C001780, MELO3C001781, MELO3C001786, MELO3C001792, MELO3C001799, MELO3C001823, MELO3C001824, MELO3C001832, MELO3C001834, MELO3C001856, MELO3C001889, MELO3C001893, MELO3C001905, MELO3C002233, MELO3C002611, MELO3C002713,
MELO3C002820, MELO3C002858, MELO3C002968, MELO3C002973, MELO3C003011, MELO3C003018, MELO3C003026, MELO3C003036, MELO3C003045, MELO3C003055, MELO3C003090, MELO3C003155, MELO3C003196, MELO3C003202, MELO3C003212, MELO3C003593, MELO3C003600, MELO3C003703, MELO3C003798, MELO3C003841, MELO3C003869, MELO3C003901, MELO3C003928, MELO3C003960, MELO3C003968,
MELO3C004010, MELO3C004014, MELO3C004036, MELO3C004158, MELO3C004342, MELO3C004373, MELO3C004432, MELO3C004434, MELO3C004437, MELO3C004440, MELO3C004455, MELO3C004480, MELO3C004481, MELO3C004625, MELO3C004845, MELO3C004960, MELO3C005090, MELO3C005591, MELO3C005671, MELO3C006034, MELO3C006108, MELO3C006213, MELO3C006242, MELO3C006311, MELO3C006342,
MELO3C006516, MELO3C006556, MELO3C006557, MELO3C006881, MELO3C007047, MELO3C007077, MELO3C007197, MELO3C007409, MELO3C007540, MELO3C007554, MELO3C007558, MELO3C007643, MELO3C007723, MELO3C007783, MELO3C008041, MELO3C008152, MELO3C008220, MELO3C008317, MELO3C008335, MELO3C008365, MELO3C008471, MELO3C008505, MELO3C008510, MELO3C008575, MELO3C008578,
MELO3C008593, MELO3C008619, MELO3C008621, MELO3C008652, MELO3C008692, MELO3C008701, MELO3C008735, MELO3C008743, MELO3C008891, MELO3C009000, MELO3C009011, MELO3C009073, MELO3C009085, MELO3C009106, MELO3C009210, MELO3C009299, MELO3C009471, MELO3C009530, MELO3C009631, MELO3C009775, MELO3C010131, MELO3C010253, MELO3C010407, MELO3C010433, MELO3C010449,
MELO3C010481, MELO3C010484, MELO3C010548, MELO3C010573, MELO3C010594, MELO3C010715, MELO3C010760, MELO3C010820, MELO3C010884, MELO3C010891, MELO3C011038, MELO3C011078, MELO3C011192, MELO3C011312, MELO3C011352, MELO3C011353, MELO3C011368, MELO3C011523, MELO3C011543, MELO3C011568, MELO3C011680, MELO3C011719, MELO3C011856, MELO3C012153, MELO3C012232,
MELO3C012273, MELO3C012293, MELO3C012301, MELO3C012377, MELO3C012532, MELO3C012534, MELO3C012649, MELO3C012682, MELO3C012689, MELO3C012707, MELO3C012810, MELO3C012866, MELO3C012976, MELO3C012977, MELO3C013039, MELO3C013131, MELO3C013303, MELO3C013332, MELO3C013353, MELO3C013365, MELO3C013467, MELO3C013580, MELO3C013599, MELO3C013607, MELO3C013651,
MELO3C013670, MELO3C013709, MELO3C013888, MELO3C013911, MELO3C013965, MELO3C013966, MELO3C013967, MELO3C013980, MELO3C014041, MELO3C014049, MELO3C014205, MELO3C014303, MELO3C014445, MELO3C014489, MELO3C014559, MELO3C014849, MELO3C014913, MELO3C014922, MELO3C014936, MELO3C014954, MELO3C014970, MELO3C014981, MELO3C015003, MELO3C015022, MELO3C015114,
MELO3C015253, MELO3C015692, MELO3C015868, MELO3C015869, MELO3C015907, MELO3C015930, MELO3C016006, MELO3C016046, MELO3C016140, MELO3C016203, MELO3C016216, MELO3C016263, MELO3C016267, MELO3C016282, MELO3C016283, MELO3C016351, MELO3C016540, MELO3C016612, MELO3C016630, MELO3C016813, MELO3C016906, MELO3C016975, MELO3C016977, MELO3C017002, MELO3C017276,
MELO3C017307, MELO3C017347, MELO3C017379, MELO3C017396, MELO3C017456, MELO3C017478, MELO3C017483, MELO3C017529, MELO3C017594, MELO3C017622, MELO3C017925, MELO3C018043, MELO3C018089, MELO3C018142, MELO3C018155, MELO3C018170, MELO3C018236, MELO3C018273, MELO3C018293, MELO3C018367, MELO3C018517, MELO3C018662, MELO3C018719, MELO3C018729, MELO3C018790,
MELO3C018947, MELO3C019003, MELO3C019033, MELO3C019060, MELO3C019094, MELO3C019147, MELO3C019154, MELO3C019237, MELO3C019261, MELO3C019266, MELO3C019313, MELO3C019356, MELO3C019388, MELO3C019506, MELO3C019526, MELO3C019551, MELO3C019638, MELO3C019715, MELO3C019729, MELO3C019754, MELO3C019848, MELO3C019861, MELO3C019869, MELO3C020018, MELO3C020053,
MELO3C020074, MELO3C020106, MELO3C020173, MELO3C020231, MELO3C020326, MELO3C020562, MELO3C020687, MELO3C020712, MELO3C020746, MELO3C020756, MELO3C020791, MELO3C020799, MELO3C020826, MELO3C020890, MELO3C020918, MELO3C020925, MELO3C020937, MELO3C020948, MELO3C020968, MELO3C021183, MELO3C021208, MELO3C021305, MELO3C021570, MELO3C021631, MELO3C021649,
MELO3C021746, MELO3C021828, MELO3C021913, MELO3C021923, MELO3C021933, MELO3C021961, MELO3C022005, MELO3C022008, MELO3C022043, MELO3C022045, MELO3C022406, MELO3C022576, MELO3C022577, MELO3C022777, MELO3C023019, MELO3C023130, MELO3C023162, MELO3C023167, MELO3C023174, MELO3C023289, MELO3C023291, MELO3C023656, MELO3C023708, MELO3C023729, MELO3C023734,
MELO3C023750, MELO3C023766, MELO3C023769, MELO3C023929, MELO3C023973, MELO3C024075, MELO3C024136, MELO3C024141, MELO3C024162, MELO3C024191, MELO3C024241, MELO3C024353, MELO3C024497, MELO3C024645, MELO3C024694, MELO3C024697, MELO3C024707, MELO3C024709, MELO3C024770, MELO3C024805, MELO3C024952, MELO3C024994, MELO3C024999, MELO3C025012, MELO3C025100,
MELO3C025136, MELO3C025137, MELO3C025154, MELO3C025227, MELO3C025285, MELO3C025359, MELO3C025407, MELO3C025512, MELO3C025542, MELO3C025598, MELO3C025660, MELO3C025771, MELO3C025863, MELO3C025975, MELO3C026113, MELO3C026120, MELO3C026121, MELO3C026130, MELO3C026287, MELO3C026328, MELO3C026429, MELO3C026531, MELO3C026535, MELO3C026574, MELO3C026591,
MELO3C026622, MELO3C026693, MELO3C026774, MELO3C026829, MELO3C026832, MELO3C026857, MELO3C026867, MELO3C027001, MELO3C027023, MELO3C027027, MELO3C027068, MELO3C027156, MELO3C027157, MELO3C027195, MELO3C027224, MELO3C027237, MELO3C027274, MELO3C027279, MELO3C027302, MELO3C027335, MELO3C027361, MELO3C027422
